D-alanine biosynthesis in Duncaniella dubosii

Class: Amino-acid biosynthesis. Proteins placed by automatic annotation (unreviewed entries).

Sub-pathway: D-alanine from L-alanine
Step 1 of 1: alanine racemase (EC 5.1.1.1). Genes: E7747_00240 (A0A4P7VZ96)
  L-alanine = D-alanine [RHEA:20249]
